Glycine, serine and threonine metabolism - Cupriavidus cauae
KEGG pathway ccax00260
Organism: Cupriavidus cauae (Prokaryotes > Bacteria > Betaproteobacteria > Cupriavidus)
Derived from the reference map by orthology, which does not show that the pathway is active here.
Class: Metabolism > Amino acid metabolism

Serine is derived from 3-phospho-D-glycerate, an intermediate of glycolysis, and glycine is derived from serine. Threonine is an essential amino acid, which animals cannot synthesize. In bacteria and plants, threonine is derived from aspartate.

[Threonine biosynthesis, aspartate => homoserine => threonine (module M00018, complete in this genome)]
1. L-Aspartate => 4-Phospho-L-aspartate. ATP + L-Aspartate <=> ADP + 4-Phospho-L-aspartate (R00480, EC 2.7.2.4). Catalysed by aspartate kinase: KZ686_09370.
2. 4-Phospho-L-aspartate => L-Aspartate 4-semialdehyde. L-Aspartate 4-semialdehyde + Orthophosphate + NADP+ <=> 4-Phospho-L-aspartate + NADPH + H+ (R02291, EC 1.2.1.11). Catalysed by aspartate-semialdehyde dehydrogenase: asd (KZ686_14225).
3. L-Aspartate 4-semialdehyde <=> L-Homoserine. L-Homoserine + NAD+ <=> L-Aspartate 4-semialdehyde + NADH + H+ (R01773, EC 1.1.1.3). Catalysed by homoserine dehydrogenase: KZ686_12680. Alternatively: L-Homoserine + NADP+ <=> L-Aspartate 4-semialdehyde + NADPH + H+ (R01775, EC 1.1.1.3). Catalysed by homoserine dehydrogenase: KZ686_12680.
4. L-Homoserine => O-Phospho-L-homoserine. ATP + L-Homoserine <=> ADP + O-Phospho-L-homoserine (R01771, EC 2.7.1.39). Catalysed by homoserine kinase type II: KZ686_14645.
5. O-Phospho-L-homoserine => L-Threonine. O-Phospho-L-homoserine + H2O <=> L-Threonine + Orthophosphate (R01466, EC 4.2.3.1). Catalysed by threonine synthase: thrC (KZ686_12675), KZ686_17650.

[Serine biosynthesis, glycerate-3P => serine (module M00020, complete in this genome)]
1. 3-Phospho-D-glycerate <=> 3-Phosphonooxypyruvate. 3-Phospho-D-glycerate + NAD+ <=> 3-Phosphonooxypyruvate + NADH + H+ (R01513, EC 1.1.1.95). Catalysed by D-3-phosphoglycerate dehydrogenase / 2-oxoglutarate reductase: KZ686_03550, KZ686_11725, serA (KZ686_17235).
2. 3-Phosphonooxypyruvate <=> O-Phospho-L-serine. O-Phospho-L-serine + 2-Oxoglutarate <=> 3-Phosphonooxypyruvate + L-Glutamate (R04173, EC 2.6.1.52). Catalysed by phosphoserine aminotransferase: serC (KZ686_07745).
3. O-Phospho-L-serine => L-Serine. O-Phospho-L-serine + H2O <=> L-Serine + Orthophosphate (R00582, EC 3.1.3.3). Catalysed by phosphoserine phosphatase: serB (KZ686_10440).

[Glycine cleavage system (module M00621, complete in this genome)]
1. Glycine + Lipoylprotein <=> [Protein]-S8-aminomethyldihydrolipoyllysine + CO2 (R03425, EC 1.4.4.2). Catalysed by glycine cleavage system P protein (glycine dehydrogenase): gcvP (KZ686_03075).
2. [Protein]-S8-aminomethyldihydrolipoyllysine + Tetrahydrofolate <=> Dihydrolipoylprotein + 5,10-Methylenetetrahydrofolate + Ammonia (R04125, EC 2.1.2.10). Catalysed by glycine cleavage system T protein (aminomethyltransferase): gcvT (KZ686_03065).
3. Dihydrolipoylprotein => Lipoylprotein. Dihydrolipoylprotein + NAD+ <=> Lipoylprotein + NADH + H+ (R03815, EC 1.8.1.4). Catalysed by dihydrolipoyl dehydrogenase: lpdA (KZ686_09755), lpdA (KZ686_12930), KZ686_21195.
4. From the substrate of step 2: Glycine + Tetrahydrofolate => Ammonia + 5,10-Methylenetetrahydrofolate. Glycine + Tetrahydrofolate + NAD+ <=> 5,10-Methylenetetrahydrofolate + Ammonia + CO2 + NADH + H+ (R01221, EC 1.4.1.27). Catalysed by glycine cleavage system P protein (glycine dehydrogenase): gcvP; dihydrolipoyl dehydrogenase: lpdA, KZ686_21195; glycine cleavage system T protein (aminomethyltransferase): gcvT; glycine cleavage system H protein: gcvH (KZ686_03070).

[Further reactions]
* Glycine <=> L-Serine. 5,10-Methylenetetrahydrofolate + Glycine + H2O <=> Tetrahydrofolate + L-Serine (R00945, EC 2.1.2.1). Catalysed by glycine hydroxymethyltransferase: KZ686_07100.
* L-Serine => Pyruvate. L-Serine <=> Pyruvate + Ammonia (R00220, EC 4.3.1.17, 4.3.1.19). Catalysed by L-serine dehydratase: KZ686_03085; threonine dehydratase: ilvA (KZ686_05945).
* L-Threonine <=> Glycine. L-Threonine <=> Glycine + Acetaldehyde (R00751, EC 4.1.2.48). Catalysed by threonine aldolase: KZ686_14685.
* Glycine <=> Glyoxylate. Glycine + 2-Oxoglutarate <=> Glyoxylate + L-Glutamate (R00372, EC 2.6.1.44). Catalysed by alanine-glyoxylate transaminase / serine-glyoxylate transaminase / serine-pyruvate transaminase: KZ686_08100.
* Glycine <=> L-Allothreonine. L-Allothreonine <=> Glycine + Acetaldehyde (R06171, EC 4.1.2.48). Catalysed by threonine aldolase: KZ686_14685.
* L-Threonine => 2-Oxobutanoate. L-Threonine <=> 2-Oxobutanoate + Ammonia (R00996, EC 4.3.1.19). Catalysed by threonine dehydratase: ilvA.
* L-Serine <=> Hydroxypyruvate. L-Serine + Pyruvate <=> Hydroxypyruvate + L-Alanine (R00585, EC 2.6.1.51). Catalysed by alanine-glyoxylate transaminase / serine-glyoxylate transaminase / serine-pyruvate transaminase: KZ686_08100.
* L-Serine <=> Glycine. L-Serine + Glyoxylate <=> Hydroxypyruvate + Glycine (R00588, EC 2.6.1.45). Catalysed by alanine-glyoxylate transaminase / serine-glyoxylate transaminase / serine-pyruvate transaminase: KZ686_08100.
* D-Serine <=> Pyruvate. D-Serine <=> Pyruvate + Ammonia (R00221, EC 4.3.1.18). Catalysed by D-serine dehydratase: KZ686_14490.
* L-Serine => Phosphatidylserine. CDP-diacylglycerol + L-Serine <=> CMP + Phosphatidylserine (R01800, EC 2.7.8.8). Catalysed by CDP-diacylglycerol---serine O-phosphatidyltransferase: pssA (KZ686_08550), KZ686_21370.
* L-Serine => L-Tryptophan. L-Serine + Indoleglycerol phosphate <=> L-Tryptophan + D-Glyceraldehyde 3-phosphate + H2O (R02722, EC 4.2.1.20). Catalysed by tryptophan synthase alpha chain: trpA (KZ686_14195); tryptophan synthase beta chain: trpB (KZ686_14205).
* D-Glycerate <=> Hydroxypyruvate. D-Glycerate + NAD+ <=> Hydroxypyruvate + NADH + H+ (R01388, EC 1.1.1.81). Catalysed by glyoxylate/hydroxypyruvate/2-ketogluconate reductase: KZ686_14110; glyoxylate/hydroxypyruvate reductase: KZ686_04425.
* D-Glycerate <=> Hydroxypyruvate. D-Glycerate + NADP+ <=> Hydroxypyruvate + NADPH + H+ (R01392, EC 1.1.1.79, 1.1.1.81). Catalysed by glyoxylate/hydroxypyruvate/2-ketogluconate reductase: KZ686_14110; glyoxylate/hydroxypyruvate reductase: KZ686_04425.
* D-Glycerate => 2-Phospho-D-glycerate. D-Glycerate + ATP <=> 2-Phospho-D-glycerate + ADP (R08572, EC 2.7.1.165). Catalysed by glycerate 2-kinase: KZ686_02935, KZ686_06195.
* 2-Phospho-D-glycerate <=> 3-Phospho-D-glycerate (R01518, EC 5.4.2.11). Catalysed by 2,3-bisphosphoglycerate-dependent phosphoglycerate mutase: gpmA (KZ686_05465); 2,3-bisphosphoglycerate-dependent phosphoglycerate mutase: KZ686_06275.

[Compounds on the reference map, across all species]
CO2; Ammonia; Pyruvate; Glycine; Glyoxylate; L-Aspartate; L-Serine; L-Tryptophan; L-Cysteine; Tetrahydrofolate; 2-Oxobutanoate; Choline; 5,10-Methylenetetrahydrofolate; Hydroxypyruvate; L-Threonine; 3-Phospho-D-glycerate; Sarcosine; D-Glycerate; L-Homoserine; Creatine; 5-Aminolevulinate; L-Aspartate 4-semialdehyde; Methylglyoxal; Betaine aldehyde; Guanidinoacetate; 2-Phospho-D-glycerate; Betaine; D-Serine; 1,3-Diaminopropane; O-Phospho-L-serine; N,N-Dimethylglycine; O-Phospho-L-homoserine; [Protein]-S8-aminomethyldihydrolipoyllysine; Aminoacetone; Lipoylprotein; L-Cystathionine; Phosphatidylserine; Dihydrolipoylprotein; 4-Phospho-L-aspartate; (R)-1-Aminopropan-2-ol; 3-Phosphonooxypyruvate; L-2,4-Diaminobutanoate; L-2-Amino-3-oxobutanoic acid; L-Allothreonine; Ectoine; N(gamma)-Acetyldiaminobutyrate; 5-Hydroxyectoine; N(alpha)-Acetyl-L-2,4-diaminobutyrate; (2S,3S)-2-Acetamido-3-hydroxy-4-aminobutyrate; 4-Amino-L-allothreonine

[Modules complete in this genome]
* Serine biosynthesis, glycerate-3P => serine (M00020)
* Threonine biosynthesis, aspartate => homoserine => threonine (M00018)
* Glycine cleavage system (M00621)

[Related pathways]
* Glycolysis / Gluconeogenesis; Citrate cycle (TCA cycle); Purine metabolism; Alanine, aspartate and glutamate metabolism; Cysteine and methionine metabolism; Valine, leucine and isoleucine biosynthesis; Lysine biosynthesis; Arginine and proline metabolism; Cyanoamino acid metabolism; D-Amino acid metabolism; Glycerophospholipid metabolism; Sphingolipid metabolism; Pyruvate metabolism; Glyoxylate and dicarboxylate metabolism; Propanoate metabolism; Methane metabolism; Porphyrin metabolism; Sulfur metabolism
